Isopentenyl diphosphate biosynthesis via mevalonate pathway in Ramazzottius varieornatus

Class: Isoprenoid biosynthesis. Proteins placed by automatic annotation (unreviewed entries).

Sub-pathway: isopentenyl diphosphate from (R)-mevalonate
Step 1 of 3: mevalonate kinase (EC 2.7.1.36). Genes: RvY_15762-1 (RvY_15762, A0A1D1VW28)
  (R)-mevalonate + ATP = (R)-5-phosphomevalonate + ADP + H(+) [RHEA:17065]

Not placed at a step:
Other members. Genes: RvY_15817-1 (RvY_15817, A0A1D1VXQ9)
